A KEGG organism pathway
Organism: Kaustia mangrovi (Prokaryotes > Bacteria > Alphaproteobacteria > Kaustia)
Genes are placed on KEGG's reference pathway by orthology. The organism may not use every step.

## Genes
* dnaQ (HW532_12045): DNA polymerase III subunit epsilon [K02342; EC 2.7.7.7]
* dnaE (HW532_01195): DNA polymerase III subunit alpha [K02337; EC 2.7.7.7]
* HW532_14815: DNA polymerase III subunit gamma/tau [K02343; EC 2.7.7.7]
* HW532_01790: DNA polymerase III subunit delta' [K02341; EC 2.7.7.7]
* HW532_11975: DNA polymerase III subunit delta [K02340; EC 2.7.7.7]
* HW532_19645: DNA polymerase III subunit chi [K02339; EC 2.7.7.7]
* HW532_12200: DNA polymerase III subunit beta [K02338; EC 2.7.7.7]
* HW532_19450: replicative DNA helicase [K02314; EC 5.6.2.3]
* HW532_00680: DNA primase [K02316; EC 2.7.7.101]
* HW532_02345: single-stranded DNA-binding protein [K03111]
* rnhA (HW532_05060): ribonuclease HI [K03469; EC 3.1.26.4]
* HW532_04975: ribonuclease HII [K03470; EC 3.1.26.4]
* polA (HW532_14565): DNA polymerase I [K02335; EC 2.7.7.7]

This pathway is DNA replication - Kaustia mangrovi.
KEGG pathway kmn03030
Class: Genetic Information Processing > Replication and repair
